Regulon: Carubv10009492m.g targets
Species: Capsella rubella
Database: PlantRegMap
Method: promoter motif matches that lie in conserved elements or pass the FunTFBS conservation filter

Targets with a functional binding site (FunTFBS) (17):
Carubv10000587m.g, Carubv10001194m.g, Carubv10005210m.g, Carubv10009188m.g, Carubv10010767m.g, Carubv10012869m.g, Carubv10013475m.g, Carubv10013531m.g, Carubv10014023m.g, Carubv10014107m.g, Carubv10015989m.g, Carubv10016106m.g, Carubv10017968m.g, Carubv10019224m.g, Carubv10019268m.g, Carubv10019474m.g, Carubv10024659m.g

Targets with a motif in a conserved element (133):
Carubv10024787m.g, Carubv10020939m.g, Carubv10008300m.g, Carubv10021095m.g, Carubv10008526m.g, Carubv10006371m.g, Carubv10003626m.g, Carubv10007565m.g, Carubv10001231m.g, Carubv10023011m.g, Carubv10002661m.g, Carubv10027361m.g, Carubv10000381m.g, Carubv10020425m.g, Carubv10026855m.g, Carubv10009932m.g, Carubv10022047m.g, Carubv10025510m.g, Carubv10015918m.g, Carubv10003731m.g, Carubv10024611m.g, Carubv10013671m.g, Carubv10022612m.g, Carubv10009677m.g, Carubv10012074m.g,
Carubv10008607m.g, Carubv10028502m.g, Carubv10004553m.g, Carubv10018710m.g, Carubv10015298m.g, Carubv10011206m.g, Carubv10009510m.g, Carubv10005991m.g, Carubv10005763m.g, Carubv10025281m.g, Carubv10024516m.g, Carubv10023875m.g, Carubv10019054m.g, Carubv10020126m.g, Carubv10019920m.g, Carubv10020246m.g, Carubv10028356m.g, Carubv10025649m.g, Carubv10024503m.g, Carubv10010243m.g, Carubv10012723m.g, Carubv10013635m.g, Carubv10017942m.g, Carubv10024814m.g, Carubv10007112m.g,
Carubv10016053m.g, Carubv10015634m.g, Carubv10008136m.g, Carubv10005094m.g, Carubv10012573m.g, Carubv10011579m.g, Carubv10016353m.g, Carubv10008329m.g, Carubv10001400m.g, Carubv10018381m.g, Carubv10012163m.g, Carubv10023573m.g, Carubv10014499m.g, Carubv10005933m.g, Carubv10016290m.g, Carubv10003930m.g, Carubv10015467m.g, Carubv10000627m.g, Carubv10008073m.g, Carubv10009742m.g, Carubv10022575m.g, Carubv10012874m.g, Carubv10027092m.g, Carubv10016645m.g, Carubv10015227m.g,
Carubv10018260m.g, Carubv10015636m.g, Carubv10003973m.g, Carubv10015591m.g, Carubv10005959m.g, Carubv10027509m.g, Carubv10027739m.g, Carubv10006133m.g, Carubv10027699m.g, Carubv10024016m.g, Carubv10019743m.g, Carubv10002552m.g, Carubv10007135m.g, Carubv10004115m.g, Carubv10010842m.g, Carubv10024925m.g, Carubv10015517m.g, Carubv10021953m.g, Carubv10015396m.g, Carubv10015713m.g, Carubv10009662m.g, Carubv10019060m.g, Carubv10000904m.g, Carubv10008742m.g, Carubv10014820m.g,
Carubv10025513m.g, Carubv10002405m.g, Carubv10017513m.g, Carubv10008321m.g, Carubv10016092m.g, Carubv10006602m.g, Carubv10006250m.g, Carubv10010379m.g, Carubv10012024m.g, Carubv10025972m.g, Carubv10005194m.g, Carubv10025271m.g, Carubv10000365m.g, Carubv10018345m.g, Carubv10008707m.g, Carubv10014033m.g, Carubv10023650m.g, Carubv10014516m.g, Carubv10020561m.g, Carubv10022881m.g, Carubv10007650m.g, Carubv10023694m.g, Carubv10010234m.g, Carubv10012843m.g, Carubv10011890m.g,
Carubv10010845m.g, Carubv10028328m.g, Carubv10012952m.g, Carubv10009287m.g, Carubv10014325m.g, Carubv10015652m.g, Carubv10013672m.g, Carubv10026208m.g
